Gut microbiome atlas model msp_1029: Carbon fixation in photosynthetic organisms
Organism: unclassified Clostridiales 5 (metagenomic species pangenome msp_1029)
3 reactions.
The model file names no subsystems; reactions are grouped by the subsystem or pathway that their identifiers have in BiGG, VMH, KEGG or MetaCyc, so a group may be only a fragment of its pathway.

1. D-Fructose-6-phosphate D-erythrose-4-phosphate-lyase (rxn00548), EC 4.1.2.9, 4.1.2.22
   Phosphate + H+ + D-fructose-6-phosphate → H2O + Acetylphosphate + D-Erythrose4-phosphate  (cytosol)

2. D-Fructose 6-phosphate:D-glyceraldehyde-3-phosphate glycolaldehyde (rxn00785), EC 2.2.1.1
   D-fructose-6-phosphate + Glyceraldehyde3-phosphate ⇌ D-Xylulose5-phosphate + D-Erythrose4-phosphate  (cytosol)

3. Sedoheptulose 1,7-bisphosphate D-glyceraldehyde-3-phosphate-lyase (rxn01334), EC 4.1.2.13
   Sedoheptulose 1,7-bisphosphate ⇌ Glycerone-phosphate + D-Erythrose4-phosphate  (cytosol)